Organism: Aquibacillus halophilus. Proteins placed by automatic annotation (unreviewed entries).

Sub-pathway: menaquinol from 1,4-dihydroxy-2-naphthoate
Step 1 of 2: 1,4-dihydroxy-2-naphthoate polyprenyltransferase (EC 2.5.1.74). Genes: menA (GH741_19195, A0A6A8DLY5)
  an all-trans-polyprenyl diphosphate + 1,4-dihydroxy-2-naphthoate + H(+) = a 2-demethylmenaquinol + CO2 + diphosphate [RHEA:26478]
Step 2 of 2: demethylmenaquinone methyltransferase (EC 2.1.1.163). Genes: menG (GH741_06845, A0A6A8DEX1)
  a 2-demethylmenaquinol + S-adenosyl-L-methionine = a menaquinol + S-adenosyl-L-homocysteine + H(+) [RHEA:42640]

Not placed at a step:
Member: o-succinylbenzoate synthase (EC 4.2.1.113). Genes: menC (GH741_15305, A0A6A8DJT1)
  (1R,6R)-6-hydroxy-2-succinyl-cyclohexa-2,4-diene-1-carboxylate = 2-succinylbenzoate + H2O [RHEA:10196]
Member: o-succinylbenzoate--CoA ligase (EC 6.2.1.26). Genes: menE (GH741_19220, A0A6A8DGJ8)
  2-succinylbenzoate + ATP + CoA = 2-succinylbenzoyl-CoA + AMP + diphosphate [RHEA:17009]
Member: isochorismate synthase (EC 5.4.4.2). Genes: menF (GH741_19200, A0A6A8DHS2)
  chorismate = isochorismate [RHEA:18985]
Member: 2-succinyl-5-enolpyruvyl-6-hydroxy-3-cyclohexene-1-carboxylic-acid synthase (EC 2.2.1.9). Genes: menD (GH741_19205, A0A6A8DLV0)
  isochorismate + 2-oxoglutarate + H(+) = 5-enolpyruvoyl-6-hydroxy-2-succinyl-cyclohex-3-ene-1-carboxylate + CO2 [RHEA:25593]
Member: 2-succinyl-6-hydroxy-2,4-cyclohexadiene-1-carboxylate synthase (EC 4.2.99.20). Genes: menH (GH741_19210, A0A6A8DU92)
  5-enolpyruvoyl-6-hydroxy-2-succinyl-cyclohex-3-ene-1-carboxylate = (1R,6R)-6-hydroxy-2-succinyl-cyclohexa-2,4-diene-1-carboxylate + pyruvate [RHEA:25597]
Member: 1,4-dihydroxy-2-naphthoyl-CoA synthase (EC 4.1.3.36). Genes: menB (GH741_19215, A0A6A8DGI5)
  2-succinylbenzoyl-CoA + H(+) = 1,4-dihydroxy-2-naphthoyl-CoA + H2O [RHEA:26562]
Other members. Genes: menA (GH741_20235, A0A6A8DKH2)

Pathway: menaquinone biosynthesis (quinol/quinone metabolism) in Aquibacillus halophilus.
